Clusters of the STRING functional association network
Organism: Idiomarina abyssalis

Cilium: SFT34803.1, SFT34818.1, SFT34834.1, SFT34850.1, SFT34858.1, SFT34871.1, flgH, flgI, SFT34916.1, SFT34931.1, SFT34942.1, SFT34959.1, SFT35017.1, SFT35034.1, flhA, flhB, SFT85987.1, fliQ, fliP, SFT86036.1, SFT86053.1, SFT86117.1, SFT86134.1, SFT86154.1, SFT86172.1, SFT86186.1, fliE, SFT88148.1
Cilium: SFT34803.1, SFT34818.1, SFT34834.1, SFT34850.1, SFT34858.1, SFT34871.1, flgH, flgI, SFT34916.1, SFT34931.1, SFT34942.1, SFT34959.1, SFT35017.1, SFT35034.1, fliE, SFT88148.1
Flagella basal body rod protein, and Bacterial-type flagellum basal body, distal rod: SFT34818.1, SFT34834.1, SFT34850.1, SFT34858.1, SFT34871.1, flgH, flgI, SFT34916.1
Aminoacyl-tRNA synthetase, and Glutathione S-transferase, C-terminal domain: ileS, leuS, asnS, metG, lysS, proS, gltX, gluQ, SFT64388.1, argS, SFT87194.1, SFT87206.1
Bacterial-type flagellum hook, and Flagellin hook IN motif: SFT34931.1, SFT34942.1, SFT34959.1, SFT35017.1, SFT35034.1
Bacterial-type flagellum organization, and Cytoskeletal motor activity: flhA, flhB, SFT85987.1, fliQ, fliP, SFT86036.1, SFT86053.1, SFT86117.1, SFT86134.1, SFT86154.1, SFT86172.1, SFT86186.1
Bacterial flagellum protein export, and Bacterial flagellum: flhB, SFT85987.1, fliQ, fliP, SFT86036.1
Cytoskeletal motor activity: SFT86053.1, SFT86117.1, SFT86134.1, SFT86154.1, SFT86172.1, SFT86186.1
tRNA synthetases class I (M), and tRNA synthetases class II (D, K and N): ileS, leuS, asnS, metG, lysS, proS, argS
Mixed, incl. Carboxypeptidase regulatory-like domain, and HipA N-terminal domain: SFT77203.1, SFT77225.1, SFT77251.1, SFT77275.1, SFT77304.1, SFT77333.1
Mixed, incl. Tetratricopeptide repeat, and Glucan metabolic process: SFT39322.1, SFT39338.1, SFT39356.1, SFT39372.1, SFT39389.1, SFT39408.1, SFT39426.1, SFT39444.1, SFT39460.1, SFT39476.1
Mixed, incl. Tetratricopeptide repeat, and Steroid metabolic process: SFT39356.1, SFT39372.1, SFT39389.1, SFT39408.1, SFT39426.1
Cytochrome complex assembly: ccmA, SFT35559.1, ccmC, SFT35590.1, ccmE, SFT35648.1, SFT35664.1, SFT35681.1, SFT35695.1, SFT35712.1
Cytochrome c-type biogenesis: ccmA, SFT35559.1, ccmC, SFT35590.1, ccmE
Mixed, incl. Quinolinate metabolic process, and Cellular response to osmotic stress: SFT60469.1, SFT60486.1, SFT60502.1, SFT60521.1, kynU
Mixed, incl. Fibronectin type 3 domain, and Lipid phosphatase activity: SFT36129.1, SFT36141.1, SFT36156.1, SFT36176.1, SFT65979.1, SFT65992.1
Mostly uncharacterized, incl. cyclic-di-GMP binding, and Carbohydrate transport: SFT36112.1, SFT38046.1, SFT38068.1, SFT40126.1, SFT40380.1, SFT40458.1, SFT40499.1, SFT41452.1, seqA, SFT41860.1, SFT42522.1, SFT42557.1, zapC, SFT45013.1, SFT45924.1, SFT45941.1, SFT46572.1, SFT47712.1, SFT48453.1, SFT48784.1, SFT48796.1, SFT48818.1, SFT48835.1, SFT48850.1, SFT48870.1, SFT48889.1, syd, SFT50369.1, SFT50616.1, SFT50631.1, SFT50646.1, SFT52040.1, fadR, SFT52832.1, SFT52864.1, SFT53074.1, SFT57016.1, SFT57829.1, SFT58515.1, SFT61320.1, SFT61369.1, yihI, SFT65405.1, SFT65944.1, mutH, SFT70184.1, SFT73019.1, SFT73068.1, SFT73082.1, SFT73281.1, SFT73546.1, SFT73587.1, SFT73599.1, SFT78524.1, SFT80063.1, SFT83155.1, SFT88176.1, SFT88189.1, SFT88421.1, SFT88429.1
Mostly uncharacterized, incl. cyclic-di-GMP binding, and Primosomal replication protein priC: SFT36112.1, SFT38046.1, SFT38068.1, SFT40126.1, SFT40380.1, SFT40458.1, SFT40499.1, SFT41452.1, seqA, SFT41860.1, SFT42557.1, zapC, SFT45013.1, SFT45924.1, SFT45941.1, SFT46572.1, SFT47712.1, SFT48453.1, SFT48850.1, SFT48870.1, SFT48889.1, syd, SFT50369.1, SFT50616.1, SFT50631.1, SFT50646.1, SFT52040.1, fadR, SFT52832.1, SFT52864.1, SFT53074.1, SFT57016.1, SFT57829.1, SFT58515.1, SFT61369.1, yihI, SFT65405.1, SFT65944.1, mutH, SFT70184.1, SFT73019.1, SFT73068.1, SFT73082.1, SFT73281.1, SFT73546.1, SFT73587.1, SFT73599.1, SFT78524.1, SFT80063.1, SFT83155.1, SFT88176.1, SFT88189.1, SFT88421.1, SFT88429.1
Mixed, incl. cyclic-di-GMP binding, and Polysaccharide transport: SFT36112.1, SFT40126.1, SFT40458.1, SFT40499.1, SFT41452.1, SFT42557.1, SFT45013.1, SFT46572.1, SFT47712.1, SFT48453.1, SFT48850.1, SFT48870.1, SFT48889.1, SFT50369.1, SFT50616.1, SFT50631.1, SFT50646.1, SFT52040.1, SFT53074.1, SFT57829.1, SFT61369.1, SFT70184.1, SFT73019.1, SFT73068.1, SFT73082.1, SFT73546.1, SFT73587.1, SFT73599.1, SFT78524.1, SFT80063.1, SFT88176.1, SFT88189.1, SFT88421.1, SFT88429.1
Mixed, incl. cyclic-di-GMP binding, and Polysaccharide transport: SFT36112.1, SFT40458.1, SFT40499.1, SFT41452.1, SFT42557.1, SFT45013.1, SFT48453.1, SFT50369.1, SFT52040.1, SFT53074.1, SFT57829.1, SFT61369.1, SFT70184.1, SFT73546.1, SFT73599.1, SFT78524.1, SFT80063.1, SFT88176.1, SFT88189.1, SFT88421.1, SFT88429.1
Mixed, incl. Polysaccharide transport, and PilZ domain: SFT36112.1, SFT45013.1, SFT48453.1, SFT50369.1, SFT52040.1, SFT53074.1, SFT57829.1, SFT61369.1, SFT73599.1, SFT78524.1, SFT80063.1, SFT88176.1, SFT88189.1, SFT88421.1, SFT88429.1
Mixed, incl. Polysaccharide transport, and Beta-lactamase activity: SFT45013.1, SFT50369.1, SFT52040.1, SFT53074.1, SFT57829.1, SFT78524.1, SFT88176.1, SFT88189.1, SFT88421.1, SFT88429.1
Polysaccharide transport, and Beta-lactamase activity: SFT50369.1, SFT53074.1, SFT78524.1, SFT88421.1, SFT88429.1
Mixed, incl. PilZ domain, and Metal dependent phosphohydrolases with conserved HD motif.: SFT36112.1, SFT48453.1, SFT61369.1, SFT73599.1, SFT80063.1
Mixed, incl. Cysteine-rich CPXCG, and Regulation of cell motility: SFT40458.1, SFT40499.1, SFT41452.1, SFT42557.1, SFT70184.1, SFT73546.1
Mixed, incl. Primosomal replication protein priC, and Monosaccharide binding: SFT40126.1, SFT46572.1, SFT47712.1, SFT73019.1, SFT73068.1, SFT73082.1
Mixed, incl. Regulation of cellular component organization, and Repressor: SFT38046.1, SFT38068.1, SFT40380.1, seqA, SFT41860.1, zapC, SFT45924.1, SFT45941.1, syd, fadR, SFT57016.1, SFT58515.1, yihI, SFT65405.1, SFT65944.1, mutH, SFT73281.1, SFT83155.1
Mixed, incl. Regulation of cellular component organization, and Xylene degradation: seqA, SFT41860.1, SFT45924.1, SFT45941.1, syd, fadR, SFT57016.1, SFT58515.1, yihI, SFT65405.1, mutH, SFT83155.1
Mixed, incl. Regulation of cellular component organization, and Xylene degradation: seqA, SFT41860.1, syd, fadR, SFT57016.1, mutH, SFT83155.1
Mixed, incl. Single-stranded RNA binding, and Ribosome biogenesis: SFT45924.1, SFT45941.1, SFT58515.1, yihI, SFT65405.1
Mixed, incl. Protein secretion by the type II secretion system, and Bacterial secretion system: SFT66956.1, SFT70670.1, SFT70724.1, SFT70735.1, SFT70747.1, SFT70767.1, SFT70781.1, SFT70794.1, SFT70806.1, coaE, zapD, SFT71433.1, SFT71456.1, SFT71468.1, SFT71479.1, SFT71489.1, SFT71500.1, SFT71514.1, SFT71528.1, SFT71540.1, SFT71556.1, SFT71578.1, SFT71593.1, SFT71609.1, SFT71622.1, SFT71634.1, SFT71646.1, SFT71660.1, SFT71673.1, SFT71691.1, SFT71703.1, SFT71717.1, SFT71734.1, SFT71748.1, SFT71760.1, SFT71775.1, SFT71790.1, SFT77882.1, SFT77904.1, SFT77928.1, SFT77955.1, SFT77978.1, SFT78002.1, SFT78025.1, SFT78050.1, SFT78080.1, SFT78110.1, SFT78137.1, SFT78163.1, SFT78190.1, SFT78218.1, SFT78241.1
Mixed, incl. Protein secretion by the type II secretion system, and Pilus assembly: SFT66956.1, SFT71433.1, SFT71456.1, SFT71468.1, SFT71479.1, SFT71489.1, SFT71500.1, SFT71514.1, SFT71528.1, SFT71540.1, SFT71556.1, SFT71578.1, SFT71593.1, SFT71609.1, SFT71622.1, SFT71634.1, SFT71646.1, SFT71660.1, SFT71673.1, SFT71691.1, SFT71703.1, SFT71717.1, SFT71734.1, SFT71748.1, SFT71760.1, SFT71775.1, SFT71790.1, SFT77882.1, SFT77904.1, SFT77928.1, SFT77955.1, SFT77978.1, SFT78002.1, SFT78025.1, SFT78050.1, SFT78080.1, SFT78110.1, SFT78137.1, SFT78163.1, SFT78190.1, SFT78218.1, SFT78241.1
Mixed, incl. Protein secretion by the type II secretion system, and Pilus assembly: SFT66956.1, SFT71433.1, SFT71456.1, SFT71468.1, SFT71479.1, SFT71489.1, SFT71500.1, SFT71514.1, SFT71528.1, SFT71540.1, SFT71556.1, SFT71578.1, SFT71593.1, SFT71609.1, SFT71622.1, SFT71634.1, SFT71646.1, SFT71660.1, SFT71673.1, SFT71691.1, SFT71703.1, SFT71717.1, SFT71734.1, SFT71748.1, SFT71760.1, SFT71775.1, SFT71790.1
Mixed, incl. Prokaryotic N-terminal methylation motif, and Pilus assembly: SFT71578.1, SFT71593.1, SFT71609.1, SFT71622.1, SFT71634.1, SFT71646.1, SFT71660.1, SFT71673.1, SFT71691.1, SFT71703.1, SFT71717.1, SFT71734.1, SFT71748.1, SFT71760.1, SFT71775.1, SFT71790.1
Mixed, incl. Pilus assembly, and Protein secretion by the type II secretion system: SFT71646.1, SFT71660.1, SFT71673.1, SFT71691.1, SFT71703.1, SFT71717.1, SFT71734.1, SFT71760.1, SFT71775.1, SFT71790.1
Pilus assembly, and Tetratricopeptide repeat: SFT71703.1, SFT71734.1, SFT71760.1, SFT71775.1, SFT71790.1
Mostly uncharacterized, incl. N-succinyltransferase activity, and Glutathione transferase activity: SFT48466.1, SFT48484.1, SFT48569.1, SFT48600.1, SFT48627.1, uppS, frr, pyrH, tsf, map, dapD
Prokaryotic N-terminal methylation motif: SFT71578.1, SFT71593.1, SFT71609.1, SFT71622.1, SFT71634.1
Mixed, incl. Maf-like protein, and Ribonuclease E/G family: SFT71468.1, SFT71479.1, SFT71489.1, SFT71500.1, SFT71514.1, SFT71528.1, SFT71540.1
Mixed, incl. De novo CTP biosynthetic process, and CDP-diacylglycerol metabolic process: SFT48600.1, SFT48627.1, uppS, frr, pyrH, tsf
